Organism: Rattus norvegicus

Inferred computationally, by protein orthology, from the curated human pathway; names of forms and residue numbers follow that pathway's proteins.

Steps, following the curated links (steps without a link are placed after those that make their inputs):

Reaction 1: RAC1 GEFs activate RAC1
Reaction: Rac1:GDP [plasma membrane] + GTP [cytosol] → Rac1:GTP [plasma membrane] + GDP [cytosol]
Catalysed by: RAC1 GEFs [cytosol], guanyl-nucleotide exchange factor activity
Where:
  Rac1:GDP = complex of GDP, Rac1
  Rac1:GTP = complex of GTP, Rac1
  RAC1 GEFs = any of DOCK3, FGD5, GNA13, Plekhg6, PREX1, PREX2, Rasgrf2, SWAP70, TIAM2, TRIO, VAV1, VAV2, ABR, ALS2, Arhgef4, Arhgef5, Arhgef6, Arhgef7(1-803), Arhgef10, Arhgef11, ARHGEF15, Arhgef19, Arhgef25(1-580), Arhgef39, BCR, Def6, DOCK2, DOCK4, DOCK5, DOCK6, DOCK7, DOCK8, DOCK10, DOCK11, ECT2, FARP1, FARP2, KALRN, MCF2, MCF2L, NGEF, Plekhg1, Plekhg2, Plekhg3, SOS1, SOS2, Spata13, TIAM1, VAV3
PMID: 10523675, 12432077, 15897194, 7721814, 17196961, 23209303, 23718289, 17702745, 22475431, 8810315, 8994827, 9099726, 12351724, 12923183, 16896804, 16243036, 19713215, 21613211, 8990121, 11704860, 15339924, 9670022, 14512443, 15858067, 14718541, 18396277, 20679435, 11961559, 23572525, 22004470, 8643598, 15033976, 12096337, 15728722, 16473593, 11085924, 26129894, 15579468, 9438849, 15850391, 16492808, 11058585, 16968698, 23255595, 18653540, 19605563, 12221096, 7753201, 25428919, 10526156, 18838382, 11584276, 18045877, 11912491, 15601624, 25862245, 14675773, 16112081, 11007481, 12071859, 15107133, 22734669, 32203420, 24859002, 15485661, 7479768, 31871319, 28196833, 21542010, 29382922, 27806292, 22407364, 17145773, 10464238, 10523665, 25795300, 15133129, 18426980, 15023524, 27145964, 23288169, 11884391, 9659915, 10579713, 19934221, 17214551, 12546821, 29089502, 17599059, 10559246, 11707441, 27555588, 12547822, 30853411, 21989057, 11373293, 26887924, 23940355, 12665586
Followed by: step 6, step 2, step 4

Reaction 2: RAC1 GAPs stimulate RAC1 GTPase activity
Reaction: Rac1:GTP [plasma membrane] + H2O [cytosol] → Rac1:GDP [plasma membrane] + Pi [cytosol]
Catalysed by: RAC1 GAPs [cytosol], GTPase activator activity
Where:
  RAC1 GAPs = any of ARHGAP4, ARHGAP9 homologue F7EUE3, Arhgap15, Arhgap20, ARHGAP22, Arhgap23, Arhgap27, Arhgap30, Arhgap31, Arhgap44, CHN1, CHN2, FAM13A, FAM13B, Arhgap45, RALBP1, SH3BP1, SRGAP2, SRGAP3, SYDE2, TAGAP, ABR, ARAP1, ARAP2, ARAP3, ARHGAP1, ARHGAP5, Arhgap10, Arhgap12, Arhgap17, ARHGAP21, Arhgap24, Arhgap25, ARHGAP26, Arhgap29, Arhgap32, Arhgap33, Arhgap35, ARHGAP42, BCR, Depdc1b, DLC1, GMIP, MYO9B, OPHN1, PIK3R1, PIK3R2, Racgap1, SRGAP1
PMID: 24933155, 15302923, 16862148, 16184169, 12531887, 18249095, 24352656, 22298643, 9305890, 12650940, 19673492, 12195014, 26529257, 12857875, 11431473, 9582072, 27216196, 8021274, 32203420, 12877655, 27713499, 7479768, 31871319, 16777452, 9497316, 24960694, 17765681, 17976533, 22096251, 27566826, 7673236, 9490638, 27117132, 15342493, 25211221, 10699171, 19494238, 20810653, 21565175, 15064355, 16116428, 17804252, 27481945, 15147912, 16519628, 24335996, 16914516, 21148482, 11396949, 15507211, 21865595, 7835339, 15611138, 25721503, 11432776, 11804589, 12093360, 24086303, 28114311, 25704760, 11804590, 16777849, 24259668, 8537347, 17077126, 10232922, 25024229, 11672528

Reaction 3: RAC1 GDIs block activation of RAC1
Reaction: ARHGDIA,ARHGDIB [cytosol] + Rac1:GDP [plasma membrane] → RAC1:GDP:RAC1 GDIs [cytosol]
Where:
  ARHGDIA,ARHGDIB = any of Arhgdia, ARHGDIB homologue Q5M860
  RAC1:GDP:RAC1 GDIs = complex of RAC1:GDP, ARHGDIA,ARHGDIB
  RAC1:GDP = complex of GDP, RAC1
PMID: 20400958, 9113980, 1464587, 8939998, 7512369, 23434736, 19269969

Reaction 4: RAC1 translocates to the endoplasmic reticulum membrane
Reaction: Rac1:GTP [plasma membrane] → RAC1:GTP [endoplasmic reticulum membrane]
Where:
  RAC1:GTP = complex of GTP, RAC1
PMID: 11149925
Followed by: step 5

Reaction 5: RAC1 binds effectors at the ER membrane
Reaction: RAC1 endoplasmic reticulum effectors + RAC1:GTP → RAC1:GTP:RAC1 endoplasmic reticulum effectors
Location: endoplasmic reticulum membrane
Where:
  RAC1 endoplasmic reticulum effectors = any of KTN1, EMD, ESYT1, LBR, PalmC-YKT6, VRK2
  KTN1 (as a complex) = complex of 2 KTN1
  PalmC-YKT6: with S-palmitoyl-L-cysteine at 194
  RAC1:GTP:RAC1 endoplasmic reticulum effectors = complex of RAC1 endoplasmic reticulum effectors, RAC1:GTP
PMID: 8769096, 31871319

Reaction 6: RAC1 binds effectors at the plasma membrane
Reaction: Rac1:GTP [plasma membrane] + RAC1 effectors [cytosol] → RAC1:GTP:RAC1 effectors [plasma membrane]
Where:
  RAC1 effectors = any of BAIAP2, CAV1, Cdc42bpa, CIT, CIT-3, CYFIP1, FMNL1, IQGAP1 dimer, IQGAP2 dimer, IQGAP3 dimer, Garre1, NISCH, NOX1 Complex, NOX2 complex, NOX3 Complex, PAK1 dimer, PAK2 dimer, PAK3 dimer, PAK4, PAK5, PAK6, PARD6A, PI3K alpha, PKN1, PKN2, PLD1, PLD2, WAVE Regulatory Complex, ABI1, ABL2, AMIGO2, Baiap2l1, BRK1, Cdc42, Cdc42ep1, Cdc42ep4, Depdc1b, DIAPH3, EPHA2, FERMT2, GIT1, GIT2, ITGB1, JAG1, Lamtor1, MCAM, MPP7, F1LU76, Plekhg3, Arhgef25(1-1191), RAB7A(1-207), SLC1A5, SNAP23, SWAP70, TAOK3, TFRC(1-760), VAMP3, D3ZKC8
  FMNL1 (as a complex) = complex of 2 FMNL1
  IQGAP1 dimer = complex of 2 G3V7Q7
  IQGAP2 dimer = complex of 2 IQGAP2
  IQGAP3 dimer = complex of 2 IQGAP3
  NOX1 Complex = complex of NOXA1, NOX1, CYBA, NOXO1
  NOX2 complex = complex of NCF4, Cytochrome b-245, NCF1, NCF2
  Cytochrome b-245 = complex of CYBB, FAD(3-), ferroheme, CYBA
  ferroheme = ferroheme b(2-)
  NOX3 Complex = complex of NCF1, NCF2,NOXA1, CYBA, NOX3
  NCF2,NOXA1 = any of NCF2, NOXA1
  PAK1 dimer = complex of 2 PAK1
  PAK2 dimer = complex of 2 PAK2
  PAK3 dimer = complex of 2 PAK3
  PI3K alpha = complex of PI3K-regulatory subunits, PIK3CA
  PI3K-regulatory subunits = any of PIK3R1, PIK3R2, PIK3R3
  WAVE Regulatory Complex = complex of WAVEs, NCKAP1, NCKAP1L, ABI, BRK1, CYFIP1,CYFIP2
  WAVEs = any of WASF2, WASF1, WASF3
  ABI = any of ABI1, ABI2
  CYFIP1,CYFIP2 = any of CYFIP1, CYFIP2
  RAC1:GTP:RAC1 effectors = complex of Rac1:GTP, RAC1 effectors
PMID: 16507994, 10958683, 18218625, 16762923, 10699464, 8805223, 10490598, 20460433, 9013646, 8756646, 29358323, 9792683, 18006505, 11804587, 31871319, 8543060, 14514689, 10508610, 8645157, 22970203, 8662891, 17244649, 18347018, 16702231, 22608513, 7559638, 17583407, 8798539, 16636067, 11756552, 11773441, 16002401, 21730051, 9988689, 23707487, 8816443, 9843499, 8107774, 9822598, 10873802, 11803464, 11896053

Genes (171): Abi1, Abi2, Abl2, Abr, Als2, Amigo2, Arap1, Arap2, Arap3, Arhgap1, Arhgap10, Arhgap12, Arhgap15, Arhgap17, Arhgap20, Arhgap21, Arhgap22, Arhgap23, Arhgap24, Arhgap25, Arhgap26, Arhgap27, Arhgap29, Arhgap30, Arhgap31, Arhgap32, Arhgap33, Arhgap35, Arhgap4, Arhgap42, Arhgap44, Arhgap45, Arhgap5, Arhgdia, Arhgef10, Arhgef11, Arhgef15, Arhgef19, Arhgef25, Arhgef39, Arhgef4, Arhgef5, Arhgef6, Arhgef7, Baiap2, Baiap2l1, Bcr, Brk1, Cav1, Cdc42, Cdc42bpa, Cdc42ep1, Cdc42ep4, Chn1, Chn2, Cit, Cyba, Cybb, Cyfip1, Cyfip2, D3ZKC8, Def6, Depdc1b, Diaph3, Dlc1, Dock10, Dock11, Dock2, Dock3, Dock4, Dock5, Dock6, Dock7, Dock8, Ect2, Emd, Epha2, Esyt1, F1LU76, F7EUE3, Fam13a, Fam13b, Farp1, Farp2, Fermt2, Fgd5, Fmnl1, G3V7Q7, Garre1, Git1, Git2, Gmip, Gna13, Iqgap2, Iqgap3, Itgb1, Jag1, Kalrn, Ktn1, Lamtor1, Lbr, Mcam, Mcf2, Mcf2l, Mpp7, Myo9b, Ncf1, Ncf2, Ncf4, Nckap1, Nckap1l, Ngef, Nisch, Nox1, Nox3, Noxa1, Noxo1, Ophn1, Pak1, Pak2, Pak3, Pak4, Pak5, Pak6, Pard6a, Pik3ca, Pik3r1, Pik3r2, Pik3r3, Pkn1, Pkn2, Pld1, Pld2, Plekhg1, Plekhg2, Plekhg3, Plekhg6, Prex1, Prex2, Q5M860, Rab7a, Rac1, Racgap1, Ralbp1, Rasgrf2, Sh3bp1, Slc1a5, Snap23, Sos1, Sos2, Spata13, Srgap1, Srgap2, Srgap3, Swap70, Syde2, Tagap, Taok3, Tfrc, Tiam1, Tiam2, Trio, Vamp3, Vav1, Vav2, Vav3, Vrk2, Wasf1, Wasf2, Wasf3, Ykt6

Pathway: RAC1 GTPase cycle
Reactome R-RNO-9013149

Parent pathway: RHO GTPase cycle

PMID: 28055293, 32460002, 27790713, 29723737, 25239922, 31277234, 25818528, 25309333, 32178475, 28202288, 32545340, 26036474, 27314616, 31027363, 32362820, 32634437, 29330095